# Nutrient uptake > nitrogen assimilation > nitrate uptake system > nitrate transceptor (NRT1.1)

Organism: Lotus japonicus
Source: MapMan bin assignment (PLAZA 5.0)

Genes assigned to this bin (4):
- Lj4g0004632
- Lj2g0007197
- Lj2g0009032
- Lj2g0012148

Identifier: 25.1.2.1
Parent bin: Nutrient uptake > nitrogen assimilation > nitrate uptake system
